Organism: Colletotrichum higginsianum IMI 349063. Proteins placed by automatic annotation (unreviewed entries).

Sub-pathway: S-methyl-5-thio-alpha-D-ribose 1-phosphate from S-methyl-5'-thioadenosine (phosphorylase route)
Step 1 of 1: S-methyl-5'-thioadenosine phosphorylase (EC 2.4.2.28). Genes: CH63R_08088 (H1VGY0)
  S-methyl-5'-thioadenosine + phosphate = 5-(methylsulfanyl)-alpha-D-ribose 1-phosphate + adenine [RHEA:11852]

Sub-pathway: L-methionine from S-methyl-5-thio-alpha-D-ribose 1-phosphate
Step 1 of 6: S-methyl-5-thioribose-1-phosphate isomerase (EC 5.3.1.23). Genes: MRI1 (CH63R_11033, A0A1B7XX61)
  5-(methylsulfanyl)-alpha-D-ribose 1-phosphate = 5-(methylsulfanyl)-D-ribulose 1-phosphate [RHEA:19989]
Step 2 of 6: methylthioribulose 1-phosphate dehydratase (EC 4.2.1.109). Genes: MDE1 (CH63R_00733, H1VQD6)
  5-(methylsulfanyl)-D-ribulose 1-phosphate = 5-methylsulfanyl-2,3-dioxopentyl phosphate + H2O [RHEA:15549]
Step 3 of 6: acireductone synthase (EC 3.1.3.77). Genes: UTR4 (CH63R_02626, H1VAV4)
  5-methylsulfanyl-2,3-dioxopentyl phosphate + H2O = 1,2-dihydroxy-5-(methylsulfanyl)pent-1-en-3-one + phosphate [RHEA:21700]
Step 5 of 6: acireductone dioxygenase (Fe(2+)-requiring) (EC 1.13.11.54); acireductone dioxygenase (Ni(2+)-requiring) (EC 1.13.11.53). Genes: ADI1 (CH63R_02607, A0A1B7YP92)
  1,2-dihydroxy-5-(methylsulfanyl)pent-1-en-3-one + O2 = 4-methylsulfanyl-2-oxobutanoate + formate + 2 H(+) [RHEA:24504]
  1,2-dihydroxy-5-(methylsulfanyl)pent-1-en-3-one + O2 = 3-(methylsulfanyl)propanoate + CO + formate + 2 H(+) [RHEA:14161]

Pathway: L-methionine biosynthesis via salvage pathway (amino-acid biosynthesis) in Colletotrichum higginsianum IMI 349063.
